MapMan bin: Cell cycle organisation > cell cycle control > cyclin-dependent regulation > cyclin activities > cyclin (CYCL)
Species: Triticum aestivum
Database: MapMan bin assignment (PLAZA 5.0)
Identifier: 13.1.1.1.8
Parent bin: Cell cycle organisation > cell cycle control > cyclin-dependent regulation > cyclin activities

Genes assigned to this bin (3):
- LOC123128574 (uncharacterized LOC123128574)
- LOC123138441 (uncharacterized LOC123138441)
- TraesCS6D03G0725100
